Inositol phosphate metabolism in Drosophila melanogaster
Subsystem of BMID000000141998_fly (Mouse-GEM), a genome-scale metabolic model of Drosophila melanogaster. It holds 27 reactions and 82 genes.
The model file names no subsystems; reactions are grouped by the subsystem or pathway that their identifiers have in BiGG, VMH, KEGG or MetaCyc, so a group may be only a fragment of its pathway.

- H2O + 1-phosphatidyl-1D-myo-inositol 3,4,5-trisphosphate <-> phosphate + 1-phosphatidyl-1D-myo-inositol 3,4-bisphosphate in the intracellular. 1 H2O + 1 1-phosphatidyl-1D-myo-inositol 3,4,5-trisphosphate = 1 1-phosphatidyl-1D-myo-inositol 3,4-bisphosphate + 1 phosphate (EC 3.1.3.67, 3.1.3.86), encoded by Dmel_CG5671_i or Dmel_CG5671_2_i or Dmel_CG5671_3_i or MetaCyc_FBGN0026379_MONOMER_i. KEGG R04513, R09827. BRENDA: BR2608, BR49837, BS415524
KEGG: R04513, R09827
METACYC: 3.1.3.67-RXN
MXNREF: MNXR48905
REACTOME: REACT_120976, REACT_121053, REACT_12542, REACT_126102, REACT_127421, REACT_128466, REACT_128857, REACT_130501, REACT_130685, REACT_131191, REACT_131911, REACT_132239, REACT_134462, REACT_135464, REACT_138398, REACT_139065, REACT_140021, REACT_141604, REACT_142259, REACT_143346, REACT_145420, REACT_146572, REACT_147013, REACT_147167, REACT_152797, REACT_157076, REACT_159521, REACT_86693
SEED: rxn06716
- H2O + 1-phosphatidyl-1D-myo-inositol 3,4-bisphosphate -> phosphate + 1-phosphatidyl-1D-myo-inositol 4-phosphate in the intracellular. 1 H2O + 1 1-phosphatidyl-1D-myo-inositol 3,4-bisphosphate = 1 1-phosphatidyl-1D-myo-inositol 4-phosphate + 1 phosphate (EC 3.1.3.36, 3.1.3.64), encoded by Dmel_CG10426_i or Dmel_CG6562_i or Dmel_CG17471_i or Dmel_CG3682_i or Dmel_CG3682_2_i or Dmel_CG3682_3_i or Dmel_CG9985_i. KEGG R04404, R06875. BRENDA: BR15939, BS415713
KEGG: R04404, R06875
METACYC: PHOSPHATIDYLINOSITOL-BISPHOSPHATASE-RXN
MXNREF: MNXR16956
REACTOME: REACT_120852, REACT_120928, REACT_121091, REACT_121166, REACT_125772, REACT_125816, REACT_125946, REACT_126073, REACT_127137, REACT_127848, REACT_128360, REACT_128756, REACT_130291, REACT_130534, REACT_130994, REACT_131341, REACT_133377, REACT_133712, REACT_133978, REACT_134136, REACT_134504, REACT_135163, REACT_136025, REACT_136148, REACT_136217, REACT_137274, REACT_137483, REACT_137547, REACT_138216, REACT_138446, REACT_138491, REACT_139152, REACT_139426, REACT_139770, 
- H(+) + ADP + 1-phosphatidyl-1D-myo-inositol 4-phosphate <-> ATP + a 1-phosphatidyl-1D-myo-inositol in the intracellular. 1 H(+) + 1 1-phosphatidyl-1D-myo-inositol 4-phosphate + 1 ADP = 1 ATP + 1 a 1-phosphatidyl-1D-myo-inositol (EC 2.7.1.67), encoded by Dmel_CG10260_i or Dmel_CG2929_i or Dmel_CG2929_2_i or Dmel_CG2929_3_i or Dmel_CG7004_i or Dmel_CG7004_2_i or MetaCyc_FBGN0040335_MONOMER_i or MetaCyc_FBGN0037339_MONOMER_i or MetaCyc_FBGN0004373_MONOMER_i. KEGG R03361. BRENDA: BR47794
KEGG: R03361
METACYC: 1-PHOSPHATIDYLINOSITOL-KINASE-RXN
MXNREF: MNXR8275
REACTOME: REACT_104394, REACT_120766, REACT_120925, REACT_121005, REACT_121154, REACT_121159, REACT_126405, REACT_126698, REACT_127152, REACT_127171, REACT_127176, REACT_128047, REACT_128557, REACT_128730, REACT_128798, REACT_129138, REACT_129193, REACT_129553, REACT_129967, REACT_130729, REACT_131012, REACT_131540, REACT_132515, REACT_132610, REACT_133063, REACT_133065, REACT_133427, REACT_133551, REACT_133896, REACT_133961, REACT_134222, REACT_134400, REACT_135648, REACT_135750, REACT_135883, REACT_13604
- H(+) + ADP + 1-phosphatidyl-1D-myo-inositol 5-phosphate(3-) <-> ATP + a 1-phosphatidyl-1D-myo-inositol in the intracellular. 1 H(+) + 1 1-phosphatidyl-1D-myo-inositol 5-phosphate(3-) + 1 ADP = 1 ATP + 1 a 1-phosphatidyl-1D-myo-inositol (EC 2.7.1.137), encoded by Dmel_CG5373_i or Dmel_CG2699_i or MetaCyc_FBGN0020622_MONOMER_i or MetaCyc_FBGN0015279_MONOMER_i or MetaCyc_FBGN0015278_MONOMER_i or MetaCyc_FBGN0015277_MONOMER_i. KEGG R03362. BRENDA: BR47749
KEGG: R03362
METACYC: 1-PHOSPHATIDYLINOSITOL-3-KINASE-RXN
MXNREF: MNXR57086
REACTOME: REACT_106883, REACT_114761, REACT_115320, REACT_120747, REACT_120760, REACT_120869, REACT_120935, REACT_120944, REACT_121404, REACT_125821, REACT_126413, REACT_126569, REACT_126843, REACT_126915, REACT_126968, REACT_127114, REACT_127249, REACT_127407, REACT_127679, REACT_128132, REACT_128746, REACT_129645, REACT_130051, REACT_130122, REACT_130154, REACT_130496, REACT_130621, REACT_130710, REACT_130845, REACT_131282, REACT_131300, REACT_132120, REACT_132967, REACT_133262, REACT_133786, REACT_13
- H(+) + CMP + a 1-phosphatidyl-1D-myo-inositol -> myo-inositol + a CDP-diacylglycerol in the intracellular. 1 H(+) + 1 CMP + 1 a 1-phosphatidyl-1D-myo-inositol = 1 myo-inositol + 1 a CDP-diacylglycerol (EC 2.7.8.11), encoded by Dmel_CG9245_i or Dmel_CG9245_2_i or MetaCyc_FBGN0030670_MONOMER_i. KEGG R01802. BRENDA: BR48086
KEGG: R01802
METACYC: 2.7.8.11-RXN
MXNREF: MNXR8432
REACTOME: REACT_121059, REACT_126383, REACT_130855, REACT_133679, REACT_133858, REACT_134018, REACT_135519, REACT_137871, REACT_140846, REACT_142260, REACT_142906, REACT_145595, REACT_154650, REACT_158681, REACT_79968
RHEA: 11580, 11581, 11582, 11583
SEED: rxn06046, rxn09536
- H2O + 1D-myo-inositol 1-phosphate(2-) <-> phosphate + myo-inositol in the intracellular. 1 H2O + 1 1D-myo-inositol 1-phosphate(2-) = 1 myo-inositol + 1 phosphate (EC 3.1.3.25), encoded by Dmel_CG15743_i or Dmel_CG17026_i or Dmel_CG17028_i or Dmel_CG17029_i or Dmel_CG9389_i or Dmel_CG9391_i or MetaCyc_FBGN0037064_MONOMER_i or MetaCyc_FBGN0037063_MONOMER_i or MetaCyc_FBGN0036553_MONOMER_i or MetaCyc_FBGN0036552_MONOMER_i or MetaCyc_FBGN0036551_MONOMER_i or MetaCyc_FBGN0036550_MONOMER_i. KEGG R01185. BIGG: MI1PP
BRENDA: BS364541
KEGG: R01185
METACYC: RXN0-5408
MXNREF: MNXR3542
REACTOME: REACT_150218, REACT_152700, REACT_152745, REACT_152821, REACT_153583, REACT_153620, REACT_153894, REACT_154066, REACT_155407, REACT_155762, REACT_156106, REACT_156174, REACT_157799, REACT_158010, REACT_158889, REACT_159156, REACT_159329, REACT_159459
RHEA: 27670, 27671, 27672, 27673
SEED: rxn00881
- H2O + 1-phosphatidyl-1D-myo-inositol 5-phosphate(3-) <-> phosphate + a 1-phosphatidyl-1D-myo-inositol in the intracellular. 1 H2O + 1 1-phosphatidyl-1D-myo-inositol 5-phosphate(3-) = 1 a 1-phosphatidyl-1D-myo-inositol + 1 phosphate (EC 3.1.3.-, 3.1.3.64), encoded by Dmel_CG5373_i or MetaCyc_FBGN0036273_MONOMER_i or MetaCyc_FBGN0034179_MONOMER_i or MetaCyc_FBGN0030761_MONOMER_i. KEGG R03363. BRENDA: BR48165
KEGG: R03363
METACYC: PHOSPHATIDYLINOSITOL-3-PHOSPHATASE-RXN, RXN-10962
MXNREF: MNXR37346
REACTOME: REACT_120958, REACT_121034, REACT_121287, REACT_121390, REACT_125862, REACT_125999, REACT_126193, REACT_127269, REACT_127359, REACT_127395, REACT_127655, REACT_127711, REACT_129364, REACT_129877, REACT_130899, REACT_131000, REACT_131061, REACT_131130, REACT_131733, REACT_131847, REACT_132195, REACT_132293, REACT_133206, REACT_133222, REACT_133386, REACT_133396, REACT_133607, REACT_133664, REACT_133859, REACT_134750, REACT_135631, REACT_135822, REACT_136466, REACT_137157, REACT_13
- H(+) + ADP + 1-phosphatidyl-1D-myo-inositol 3,4-bisphosphate <-> ATP + 1-phosphatidyl-1D-myo-inositol 4-phosphate in the intracellular. 1 H(+) + 1 1-phosphatidyl-1D-myo-inositol 3,4-bisphosphate + 1 ADP = 1 1-phosphatidyl-1D-myo-inositol 4-phosphate + 1 ATP (EC 2.7.1.154, 2.7.1.68), encoded by Dmel_CG17471_i or Dmel_CG3682_i or Dmel_CG3682_2_i or Dmel_CG3682_3_i or Dmel_CG9985_i or Dmel_CG11621_i or Dmel_CG11621_2_i or Dmel_CG10426_i or Dmel_CG6562_i or Dmel_CG2699_i or MetaCyc_FBGN0039924_MONOMER_i or MetaCyc_FBGN0016984_MONOMER_i or MetaCyc_FBGN0028741_MONOMER_i or MetaCyc_FBGN0034789_MONOMER_i. KEGG R03469, R05795. BRENDA: BR47795
KEGG: R03469, R05795
METACYC: 2.7.1.68-RXN
MXNREF: MNXR16287
REACTOME: REACT_120952, REACT_121057, REACT_121261, REACT_121403, REACT_126604, REACT_127855, REACT_127908, REACT_131387, REACT_131610, REACT_132509, REACT_132969, REACT_133244, REACT_134546, REACT_136169, REACT_136568, REACT_137063, REACT_137090, REACT_137221, REACT_137276, REACT_137550, REACT_137788, REACT_138199, REACT_138959, REACT_139195, REACT_139269, REACT_139808, REACT_139925, REACT_140744, REACT_140781, REACT_141968, REACT_142374, REACT_142428, REACT_142928, REACT_143640, REACT_144535, REACT_144654, REACT_144
- H2O + 1-phosphatidyl-1D-myo-inositol 3,4-bisphosphate -> H(+) + 1,2-diacyl-sn-glycerol + 1D-myo-inositol 1,4,5-trisphosphate in the intracellular. 1 H2O + 1 1-phosphatidyl-1D-myo-inositol 3,4-bisphosphate = 1 H(+) + 1 1D-myo-inositol 1,4,5-trisphosphate + 1 1,2-diacyl-sn-glycerol (EC 3.1.4.11), encoded by Dmel_CG3620_i or Dmel_CG3620_2_i or Dmel_CG4200_i or Dmel_CG4574_i or MetaCyc_FBGN0003416_MONOMER_i or MetaCyc_FBGN0004625_MONOMER_i or MetaCyc_FBGN0004611_MONOMER_i. KEGG R03435. KEGG: R03435
METACYC: 3.1.4.11-RXN, RXN-13333
MXNREF: MNXR54751
REACTOME: REACT_100549, REACT_101538, REACT_103918, REACT_104013, REACT_104384, REACT_105056, REACT_106433, REACT_107694, REACT_108661, REACT_109627, REACT_109774, REACT_112432, REACT_113176, REACT_113618, REACT_113733, REACT_113827, REACT_114083, REACT_114663, REACT_114966, REACT_118481, REACT_120675, REACT_12078, REACT_12585, REACT_126314, REACT_133040, REACT_148949, REACT_150317, REACT_150328, REACT_150377, REACT_152588, REACT_152599, REACT_152824, REACT_152983, REACT_153006, REACT_153114, REACT_153193, REACT_153312, REACT_1533
- H(+) + ADP + 1D-myo-inositol 1,3,4,5-tetrakisphosphate(8-) <-> ATP + 1D-myo-inositol 1,4,5-trisphosphate in the intracellular. 1 H(+) + 1 1D-myo-inositol 1,3,4,5-tetrakisphosphate(8-) + 1 ADP = 1 1D-myo-inositol 1,4,5-trisphosphate + 1 ATP (EC 2.7.1.127), encoded by Dmel_CG34359_i or Dmel_CG34359_2_i or Dmel_CG4026_i or MetaCyc_FBGN0085388_MONOMER_i or MetaCyc_FBGN0034644_MONOMER_i or MetaCyc_FBGN0031267_MONOMER_i or MetaCyc_FBGN0032147_MONOMER_i or MetaCyc_FBGN0042174_MONOMER_i. KEGG R03433. BIGG: MI145PK, MI145PKn
BIOPATH: RXN00812
KEGG: R03433
METACYC: 2.7.1.127-RXN
MXNREF: MNXR3536
REACTOME: REACT_150282, REACT_150392, REACT_152575, REACT_152702, REACT_152714, REACT_152828, REACT_152844, REACT_153058, REACT_153205, REACT_154335, REACT_154460, REACT_154835, REACT_155028, REACT_155924, REACT_156246, REACT_156978, REACT_157506, REACT_157569, REACT_157652, REACT_158170, REACT_158203, REACT_158586, REACT_159143, REACT_159493
RHEA: 11020, 11021, 11022, 11023
SEED: rxn02460
- H2O + 1D-myo-inositol 1,4,5-trisphosphate <-> phosphate + 1D-myo-inositol 1,4-bisphosphate(4-) in the intracellular. 1 H2O + 1 1D-myo-inositol 1,4,5-trisphosphate = 1 1D-myo-inositol 1,4-bisphosphate(4-) + 1 phosphate (EC 3.1.3.56), encoded by Dmel_CG42283_i or Dmel_CG42283_2_i or Dmel_CG42283_3_i or Dmel_CG9784_i or MetaCyc_FBGN0023508_MONOMER_i or MetaCyc_FBGN0259178_MONOMER_i or MetaCyc_FBGN0034691_MONOMER_i. KEGG R03394. BIGG: MI145PP
BIOPATH: RXN00407
KEGG: R03394
METACYC: 3.1.3.56-RXN
MXNREF: MNXR3537
REACTOME: REACT_150347, REACT_150429, REACT_152558, REACT_152559, REACT_152886, REACT_153442, REACT_153618, REACT_153756, REACT_153804, REACT_153866, REACT_154001, REACT_154599, REACT_155104, REACT_155398, REACT_155420, REACT_155756, REACT_155812, REACT_155940, REACT_156031, REACT_156722, REACT_156999, REACT_157540, REACT_158245, REACT_158421, REACT_158988, REACT_159179, REACT_159280, REACT_159892
RHEA: 19797, 19798, 19799, 19800
SEED: rxn02435
- H2O + 1D-myo-inositol 1,4-bisphosphate(4-) <-> phosphate + 1D-myo-inositol 4-phosphate(2-) in the intracellular. 1 1D-myo-inositol 1,4-bisphosphate(4-) + 1 H2O = 1 1D-myo-inositol 4-phosphate(2-) + 1 phosphate (EC 3.1.3.57), encoded by Dmel_CG3028_i or MetaCyc_FBGN0016672_MONOMER_i. KEGG R03393. BIGG: MI14PP
BIOPATH: RXN01134
KEGG: R03393
METACYC: 3.1.3.57-RXN
MXNREF: MNXR3539
REACTOME: REACT_150296, REACT_154076, REACT_154151, REACT_154476, REACT_154974, REACT_155178, REACT_158272, REACT_158742, REACT_159294
RHEA: 15553, 15554, 15555, 15556
SEED: rxn02434
- H2O + 1D-myo-inositol 4-phosphate(2-) -> phosphate + myo-inositol in the intracellular. 1 H2O + 1 1D-myo-inositol 4-phosphate(2-) = 1 myo-inositol + 1 phosphate (EC 3.1.3.25), encoded by Dmel_CG15743_i or Dmel_CG17026_i or Dmel_CG17028_i or Dmel_CG17029_i or Dmel_CG9389_i or Dmel_CG9391_i. KEGG R01186. BIGG: MI4PP
KEGG: R01186
METACYC: RXN-10952
MXNREF: MNXR3547
REACTOME: REACT_150193, REACT_152896, REACT_152930, REACT_153117, REACT_154590, REACT_154983, REACT_155135, REACT_156142, REACT_157343, REACT_157599, REACT_158056, REACT_158143, REACT_158276, REACT_158912, REACT_159005, REACT_159432, REACT_159751, REACT_160045
RHEA: 30735, 30736, 30737, 30738
SEED: rxn00882
- H(+) + ADP + 1D-myo-inositol 1,4,5,6-tetrakisphosphate(8-) <-> ATP + 1D-myo-inositol 1,4,5-trisphosphate in the intracellular. 1 H(+) + 1 1D-myo-inositol 1,4,5,6-tetrakisphosphate(8-) + 1 ADP = 1 1D-myo-inositol 1,4,5-trisphosphate + 1 ATP (EC 2.7.1.151), encoded by MetaCyc_FBGN0031267_MONOMER_i. KEGG R05800. BIGG: MI145P6Kn
KEGG: R05800
METACYC: 2.7.1.151-RXN
MXNREF: MNXR3535
RHEA: 17717, 17718, 17719, 17720
SEED: rxn04040
- H(+) + ADP + 1-phosphatidyl-1D-myo-inositol 3,4,5-trisphosphate <-> ATP + 1-phosphatidyl-1D-myo-inositol 3,4-bisphosphate in the intracellular. 1 H(+) + 1 ADP + 1 1-phosphatidyl-1D-myo-inositol 3,4,5-trisphosphate = 1 1-phosphatidyl-1D-myo-inositol 3,4-bisphosphate + 1 ATP (EC 2.7.1.153), encoded by Dmel_CG4141_i or Dmel_CG2699_i or MetaCyc_FBGN0015279_MONOMER_i or MetaCyc_FBGN0015278_MONOMER_i or MetaCyc_FBGN0015277_MONOMER_i. KEGG R04545. BRENDA: BR36945, BS357263, BS378562, BS410732
KEGG: R04545
METACYC: 2.7.1.153-RXN
MXNREF: MNXR56705
REACTOME: REACT_100772, REACT_100872, REACT_101016, REACT_101575, REACT_101852, REACT_102184, REACT_102251, REACT_102826, REACT_102896, REACT_103660, REACT_104423, REACT_104428, REACT_104440, REACT_105596, REACT_105988, REACT_106690, REACT_106735, REACT_107107, REACT_108698, REACT_109380, REACT_109430, REACT_109561, REACT_109806, REACT_110442, REACT_111081, REACT_111124, REACT_111171, REACT_114944, REACT_115133, REACT_115673, REACT_115712, REACT_115884, REACT_116057, REACT_116116, REACT_121089, 
- H2O + 1-phosphatidyl-1D-myo-inositol 3,4-bisphosphate -> phosphate + 1-phosphatidyl-1D-myo-inositol 5-phosphate(3-) in the intracellular. 1 H2O + 1 1-phosphatidyl-1D-myo-inositol 3,4-bisphosphate = 1 1-phosphatidyl-1D-myo-inositol 5-phosphate(3-) + 1 phosphate (EC 3.1.3.66, 3.1.3.78), encoded by Dmel_CG42271_i or Dmel_CG42271_2_i. KEGG R07299, R08981. BRENDA: BR48166, BS402840
KEGG: R07299, R08981
METACYC: RXN-9779
MXNREF: MNXR54849
REACTOME: REACT_112884, REACT_120915, REACT_121165, REACT_128374, REACT_130867, REACT_133572, REACT_134525, REACT_135458, REACT_136101, REACT_136250, REACT_139102, REACT_139834, REACT_140287, REACT_142032, REACT_143219, REACT_143224, REACT_147008, REACT_147131, REACT_32110, REACT_82144
RHEA: 17193, 17194, 17195, 17196, 25674, 25675, 25676, 25677
SEED: rxn07230, rxn14353
- H(+) + ADP + 1-phosphatidyl-1D-myo-inositol 3,5-bisphosphate <-> ATP + 1-phosphatidyl-1D-myo-inositol 5-phosphate(3-) in the intracellular. 1 H(+) + 1 ADP + 1 1-phosphatidyl-1D-myo-inositol 3,5-bisphosphate = 1 ATP + 1 1-phosphatidyl-1D-myo-inositol 5-phosphate(3-) (EC 2.7.1.150), encoded by Dmel_CG6355_i or Dmel_CG6355_2_i or MetaCyc_FBGN0028741_MONOMER_i. KEGG R05802. BRENDA: BR36942
KEGG: R05802
METACYC: 2.7.1.150-RXN
MXNREF: MNXR56703
REACTOME: REACT_106793, REACT_114546, REACT_120833, REACT_120907, REACT_120970, REACT_121149, REACT_121174, REACT_121228, REACT_121351, REACT_126074, REACT_126271, REACT_127151, REACT_127595, REACT_128682, REACT_128720, REACT_129301, REACT_130169, REACT_130334, REACT_130445, REACT_131058, REACT_131520, REACT_131700, REACT_132713, REACT_133459, REACT_134200, REACT_135493, REACT_136065, REACT_136235, REACT_136362, REACT_136521, REACT_136770, REACT_137115, REACT_137513, REACT_138285, REACT_139247, REACT_139271, REACT_139500, RE
- H2O + 1D-myo-inositol 1,3,4,5-tetrakisphosphate(8-) -> phosphate + 1D-myo-inositol 1,4,5-trisphosphate in the intracellular. 1 H2O + 1 1D-myo-inositol 1,3,4,5-tetrakisphosphate(8-) = 1 1D-myo-inositol 1,4,5-trisphosphate + 1 phosphate (EC 3.1.3.62), encoded by Dmel_CG4317_i. KEGG R03434. BIOPATH: RXN00345
KEGG: R03434
METACYC: 3.1.3.62-RXN
MXNREF: MNXR5587
REACTOME: REACT_150242, REACT_150358, REACT_153617, REACT_153676, REACT_153811, REACT_154519, REACT_154647, REACT_154754, REACT_155221, REACT_155241, REACT_155437, REACT_155491, REACT_156338, REACT_156531, REACT_156550, REACT_156735, REACT_156940, REACT_157365, REACT_157869, REACT_157913, REACT_157924, REACT_158043, REACT_158853, REACT_159066, REACT_159203, REACT_159269, REACT_159624, REACT_159732, REACT_159981
SEED: rxn02461
- H2O + 1D-myo-inositol 1,3,4,5-tetrakisphosphate(8-) <-> phosphate + 1D-myo-inositol 1,3,4-trisphosphate(6-) in the intracellular. 1 H2O + 1 1D-myo-inositol 1,3,4,5-tetrakisphosphate(8-) = 1 1D-myo-inositol 1,3,4-trisphosphate(6-) + 1 phosphate (EC 3.1.3.56), encoded by Dmel_CG42283_i or Dmel_CG42283_2_i or Dmel_CG42283_3_i or Dmel_CG9784_i or MetaCyc_FBGN0023508_MONOMER_i or MetaCyc_FBGN0259178_MONOMER_i or MetaCyc_FBGN0034691_MONOMER_i. KEGG R03430. BIGG: MI1345PP
BIOPATH: RXN00571
KEGG: R03430
METACYC: RXN-8730
MXNREF: MNXR3527
REACTOME: REACT_150158, REACT_150220, REACT_152582, REACT_152862, REACT_154037, REACT_154112, REACT_154387, REACT_154466, REACT_154621, REACT_154711, REACT_155170, REACT_155519, REACT_155641, REACT_155694, REACT_156789, REACT_157396, REACT_157559, REACT_157630, REACT_157697, REACT_157889, REACT_158153, REACT_158317, REACT_158764, REACT_158859, REACT_158874, REACT_159201, REACT_159434, REACT_159678, REACT_159695, REACT_159922
RHEA: 11392, 11393, 11394, 11395
SEED: rxn02458
- H2O + 1D-myo-inositol 1,3,4-trisphosphate(6-) -> phosphate + D-myo-inositol (3,4)-bisphosphate in the intracellular. 1 H2O + 1 1D-myo-inositol 1,3,4-trisphosphate(6-) = 1 D-myo-inositol (3,4)-bisphosphate + 1 phosphate (EC 3.1.3.57), encoded by Dmel_CG3028_i. KEGG R03427. BIGG: MI134PP
BIOPATH: RXN00042
KEGG: R03427
METACYC: RXN-10939
MXNREF: MNXR55711
REACTOME: REACT_150176, REACT_152705, REACT_153186, REACT_153380, REACT_155490, REACT_155984, REACT_157598, REACT_159204, REACT_159319
SEED: rxn02455
- H2O + D-myo-inositol (3,4)-bisphosphate -> phosphate + 1D-myo-inositol 3-phosphate(2-) in the intracellular. 1 H2O + 1 D-myo-inositol (3,4)-bisphosphate = 1 1D-myo-inositol 3-phosphate(2-) + 1 phosphate (EC 3.1.3.66), encoded by Dmel_CG42271_i or Dmel_CG42271_2_i. KEGG R04372. BIGG: MI34PP
KEGG: R04372
METACYC: RXN-10960
MXNREF: MNXR55714
REACTOME: REACT_150323, REACT_152695, REACT_153009, REACT_153474, REACT_153658, REACT_155553, REACT_156491, REACT_157460, REACT_158218, REACT_159867
SEED: rxn03035
- H(+) + ADP + myo-inositol 1,3,4,6-tetrakisphosphate(8-) <-> ATP + 1D-myo-inositol 1,3,4-trisphosphate(6-) in the intracellular. 1 H(+) + 1 ADP + 1 myo-inositol 1,3,4,6-tetrakisphosphate(8-) = 1 ATP + 1 1D-myo-inositol 1,3,4-trisphosphate(6-) (EC 2.7.1.127, 2.7.1.134, 2.7.1.159), no gene assigned. KEGG R03429. BIGG: MI134PK
BIOPATH: RXN00755
BRENDA: BS394630
KEGG: R03429
METACYC: 2.7.1.133-RXN, RXN-10984
MXNREF: MNXR3531
REACTOME: REACT_108219, REACT_120737, REACT_125770, REACT_130004, REACT_131652, REACT_133088, REACT_142657, REACT_143109, REACT_144441, REACT_144665, REACT_145972, REACT_146366, REACT_146414, REACT_150157, REACT_150431, REACT_152598, REACT_152627, REACT_152836, REACT_152866, REACT_153530, REACT_154119, REACT_154288, REACT_154687, REACT_154695, REACT_154746, REACT_154981, REACT_155034, REACT_155264, REACT_155272, REACT_156685, REACT_156741, REACT_156916, REACT_156933, REACT_157194, R
- H(+) + ADP + 1D-myo-inositol 1,3,4,5-tetrakisphosphate(8-) <-> ATP + 1D-myo-inositol 1,3,4-trisphosphate(6-) in the intracellular. 1 H(+) + 1 1D-myo-inositol 1,3,4,5-tetrakisphosphate(8-) + 1 ADP = 1 ATP + 1 1D-myo-inositol 1,3,4-trisphosphate(6-) (EC 2.7.1.134, 2.7.1.159), no gene assigned. KEGG R03428. KEGG: R03428
METACYC: 2.7.1.139-RXN
MXNREF: MNXR12860
REACTOME: REACT_127298, REACT_127705, REACT_129642, REACT_130028, REACT_131201, REACT_136176, REACT_137271, REACT_140608, REACT_141239, REACT_145348, REACT_145578, REACT_150236, REACT_153472, REACT_154123, REACT_154222, REACT_154898, REACT_154995, REACT_155532, REACT_157819, REACT_158452, REACT_158908, REACT_158999, REACT_159220, REACT_159394, REACT_25214, REACT_94465
RHEA: 13253, 13254, 13255, 13256
SEED: rxn02456
- H(+) + ADP + 1D-myo-inositol hexakisphosphate <-> ATP + myo-inositol 1,3,4,5,6-pentakisphosphate(10-) in the intracellular. 1 H(+) + 1 1D-myo-inositol hexakisphosphate + 1 ADP = 1 ATP + 1 myo-inositol 1,3,4,5,6-pentakisphosphate(10-) (EC 2.7.1.158), encoded by Dmel_CG30295_i or Dmel_CG30295_2_i. KEGG R05202. BIGG: MI13456PK
BRENDA: BR48674
KEGG: R05202
METACYC: RXN-7163
MXNREF: MNXR33986
REACTOME: REACT_150360, REACT_150383, REACT_152743, REACT_152792, REACT_152945, REACT_153054, REACT_153227, REACT_153418, REACT_154235, REACT_154423, REACT_154481, REACT_155127, REACT_155428, REACT_155589, REACT_155701, REACT_156145, REACT_156214, REACT_156220, REACT_156581, REACT_156756, REACT_157388, REACT_157583, REACT_157794, REACT_157964, REACT_158001, REACT_158549, REACT_158579, REACT_158779, REACT_159282, REACT_159424
RHEA: 20313, 20314, 20315, 20316
SEED: rxn03519
- H(+) + ADP + myo-inositol 1,3,4,5,6-pentakisphosphate(10-) <-> ATP + myo-inositol 1,3,4,6-tetrakisphosphate(8-) in the intracellular. 1 H(+) + 1 ADP + 1 myo-inositol 1,3,4,5,6-pentakisphosphate(10-) = 1 ATP + 1 myo-inositol 1,3,4,6-tetrakisphosphate(8-) (EC 2.7.1.140), encoded by MetaCyc_FBGN0031267_MONOMER_i. KEGG R03478. BIGG: MI1346PKn
BRENDA: BR47751
KEGG: R03478
METACYC: 2.7.1.140-RXN
MXNREF: MNXR33790
REACTOME: REACT_150368, REACT_153057, REACT_153979, REACT_154199, REACT_155038, REACT_155105, REACT_155573, REACT_156727, REACT_157313, REACT_157345, REACT_157570, REACT_157847, REACT_158128, REACT_159976
RHEA: 12717, 12718, 12719, 12720
SEED: rxn02489
- H(+) + ADP + myo-inositol 1,3,4,5,6-pentakisphosphate(10-) <-> ATP + 1D-myo-inositol 1,4,5,6-tetrakisphosphate(8-) in the intracellular. 1 H(+) + 1 ADP + 1 myo-inositol 1,3,4,5,6-pentakisphosphate(10-) = 1 1D-myo-inositol 1,4,5,6-tetrakisphosphate(8-) + 1 ATP (EC 2.7.1.134, 2.7.1.151), no gene assigned. KEGG R05801. BIGG: MI1456PKn
BRENDA: BR47746
KEGG: R05801
METACYC: RXN-7162
MXNREF: MNXR33787
REACTOME: REACT_150202, REACT_152661, REACT_152771, REACT_153108, REACT_153369, REACT_153609, REACT_154559, REACT_154895, REACT_154953, REACT_155208, REACT_156405, REACT_157300, REACT_159077, REACT_159962
RHEA: 11856, 11857, 11858, 11859
SEED: rxn04041
- H(+) + ADP + myo-inositol 1,3,4,5,6-pentakisphosphate(10-) <-> ATP + 1D-myo-inositol 3,4,5,6-tetrakisphosphate(8-) in the intracellular. 1 H(+) + 1 ADP + 1 myo-inositol 1,3,4,5,6-pentakisphosphate(10-) = 1 1D-myo-inositol 3,4,5,6-tetrakisphosphate(8-) + 1 ATP (EC 2.7.1.134, 2.7.1.151), no gene assigned. KEGG R03479. BIGG: MI3456PK
BRENDA: BR48647
KEGG: R03479
METACYC: 2.7.1.134-RXN
MXNREF: MNXR33978
REACTOME: REACT_127844, REACT_128096, REACT_130992, REACT_133640, REACT_135988, REACT_138061, REACT_143644, REACT_144288, REACT_146369, REACT_147457, REACT_150321, REACT_153284, REACT_153877, REACT_154099, REACT_154471, REACT_154497, REACT_156700, REACT_157487, REACT_158076, REACT_158205, REACT_159095, REACT_159237, REACT_159491, REACT_25076, REACT_34269, REACT_82472
RHEA: 12452, 12453, 12454, 12455
SEED: rxn02490